N-acetylmuramate degradation in Lutibacter oceani

Class: Amino-sugar metabolism. Proteins placed by automatic annotation (unreviewed entries).

Member: N-acetylmuramic acid 6-phosphate etherase (EC 4.2.1.126). Genes: murQ (BX611_2126, A0A3D9RKU1), murQ (BX611_1751, A0A3D9RZZ7)
  N-acetyl-D-muramate 6-phosphate + H2O = N-acetyl-D-glucosamine 6-phosphate + (R)-lactate [RHEA:26410]
